Organism: Candidatus Paracaedibacter acanthamoebae, genome GCF_000742835.1 (Alphaproteobacteria); 1 of 2 orthologous groups of one pathway present.

- AsnB, Asparagine synthetase B (glutamine-hydrolyzing) (COG0367; EC 6.3.5.4): ID47_RS10185 (WP_038466209.1, 640 aa)
  L-aspartate + L-glutamine + ATP + H2O = L-asparagine + L-glutamate + AMP + diphosphate + H(+)
Not found in this genome: AsnA (COG2502)

Pathway or system: Asparagine biosynthesis.
